Sulfur metabolism in Drosophila simulans
Subsystem of Path2Models BMID000000140272, a genome-scale metabolic model of Drosophila simulans. It holds 6 reactions and 4 genes.
The model assigns no subsystems; reactions are grouped by the KEGG pathway of their KEGG reaction, so a group may be only a fragment of its pathway. Arrows are two-way because the pipeline did not curate directions.

1. ATP:adenylylsulfate 3'-phosphotransferase (MNXR513_i), EC 2.7.1.25
   H(+) + 3'-phosphoadenosine-5'-phosphosulfate + ADP ⇌ adenosine 5'-phosphosulfate + ATP  (intracellular)
   Genes: Dsim_GD14833 or Dsim_GD21468 or Dsim_GD21469

2. ATP:sulfate adenylyltransferase (MNXR4764_i), EC 2.7.7.4
   H(+) + ATP + sulfate ⇌ diphosphate(3-) + adenosine 5'-phosphosulfate  (intracellular)
   Genes: Dsim_GD14833

3. 3'-Phospho-5'-adenylyl sulfate 3'-phosphohydrolase (MNXR966_i), EC 3.1.3.7
   H2O + 3'-phosphoadenosine-5'-phosphosulfate ⇌ adenosine 5'-phosphosulfate + phosphate  (intracellular)
   Genes: Dsim_GD21468 or Dsim_GD21469 or Dsim_GD14833

4. ADP:sulfate adenylyltransferase (MNXR4859_i), EC 2.7.7.5
   H(+) + sulfate + ADP ⇌ adenosine 5'-phosphosulfate + phosphate  (intracellular)
   Genes: Dsim_GD14833

5. Adenylylsulfate sulfohydrolase (MNXR5457_i), EC 3.6.2.1
   H2O + adenosine 5'-phosphosulfate ⇌ 2 H(+) + AMP + sulfate  (intracellular)
   Genes: Dsim_GD14833

6. Sulfite:oxygen oxidoreductase (MNXR5501_i), EC 1.8.3.1
   H2O + dioxygen + HSO(3)(-) ⇌ H(+) + hydrogen peroxide + sulfate  (intracellular)
   Genes: Dsim_GD15611